Pentose and glucuronate interconversion in Lawsonibacter hominis

Class: Carbohydrate metabolism. Proteins placed by automatic annotation (unreviewed entries).

Member: glucuronate isomerase (EC 5.3.1.12). Genes: uxaC (H8S57_07690, A0A8J6M9W5)
  D-glucuronate = D-fructuronate [RHEA:13049]
  aldehydo-D-galacturonate = keto-D-tagaturonate [RHEA:27702]
Member: mannonate dehydratase (EC 4.2.1.8). Genes: uxuA (H8S57_07735, A0A8J6JFB4)
  D-mannonate = 2-dehydro-3-deoxy-D-gluconate + H2O [RHEA:20097]
